Purine synthesis in Lachnospiraceae nov ERR1204061
Subsystem of AGORA2 Lachnospiraceae nov ERR1204061, a genome-scale metabolic model of Lachnospiraceae nov ERR1204061, version 2.01. It holds 11 reactions and 13 genes.
Reactions are grouped by the subsystem they have in other AGORA2 strains.

1. adenylsuccinate lyase, EC 4.3.2.2
   N6-(1,2-Dicarboxyethyl)-AMP <-> AMP + Fumarate  (cytoplasm)
   Genes: ERR1204061.contigs.RAST.CDS.2283

2. adenylosuccinate lyase, EC 4.3.2.2
   (S)-2-[5-Amino-1-(5-phospho-D-ribosyl)imidazole-4-carboxamido]succinate <-> 5-Amino-1-(5-Phospho-D-ribosyl)imidazole-4-carboxamide + Fumarate  (cytoplasm)
   Genes: ERR1204061.contigs.RAST.CDS.2283

3. Phosphoribosylaminoimidazolecarboxamide Formyltransferase, EC 2.1.2.3
   10-Formyltetrahydrofolate + 5-Amino-1-(5-Phospho-D-ribosyl)imidazole-4-carboxamide <-> 5-Formamido-1-(5-phospho-D-ribosyl)imidazole-4-carboxamide + 5,6,7,8-Tetrahydrofolate  (cytoplasm)
   Genes: ERR1204061.contigs.RAST.CDS.3351 and ERR1204061.contigs.RAST.CDS.3351

4. IMP Cyclohydrolase, EC 2.1.2.3, 3.5.4.10
   H2O + IMP <-> 5-Formamido-1-(5-phospho-D-ribosyl)imidazole-4-carboxamide  (cytoplasm)
   Genes: ERR1204061.contigs.RAST.CDS.3351 and ERR1204061.contigs.RAST.CDS.3351

5. Glutamine Phosphoribosyldiphosphate Amidotransferase, EC 2.4.2.14
   L-glutamine + H2O + 5-Phospho-alpha-D-ribose 1-diphosphate -> L-glutamate + Diphosphate + 5-Phospho-beta-D-ribosylamine  (cytoplasm)
   Genes: ERR1204061.contigs.RAST.CDS.2284 or ERR1204061.contigs.RAST.CDS.1780 or ERR1204061.contigs.RAST.CDS.921 or ERR1204061.contigs.RAST.CDS.1797 or ERR1204061.contigs.RAST.CDS.564

6. phosphoribosylglycinamide synthetase, EC 6.3.4.13
   ATP + Glycine + 5-Phospho-beta-D-ribosylamine -> ADP + N1-(5-Phospho-D-ribosyl)glycinamide + H+ + phosphate  (cytoplasm)
   Genes: ERR1204061.contigs.RAST.CDS.2683

7. phosphoribosylglycinamide formyltransferase, irreversible, EC 2.1.2.2
   10-Formyltetrahydrofolate + N1-(5-Phospho-D-ribosyl)glycinamide -> N2-Formyl-N1-(5-phospho-D-ribosyl)glycinamide + H+ + 5,6,7,8-Tetrahydrofolate  (cytoplasm)
   Genes: ERR1204061.contigs.RAST.CDS.2682

8. Phosphoribosylformylglycinamidine Synthase, EC 6.3.5.3
   ATP + N2-Formyl-N1-(5-phospho-D-ribosyl)glycinamide + L-glutamine + H2O -> ADP + 2-(Formamido)-N1-(5-phospho-D-ribosyl)acetamidine + L-glutamate + H+ + phosphate  (cytoplasm)
   Genes: ERR1204061.contigs.RAST.CDS.669 and ERR1204061.contigs.RAST.CDS.669 and unknown gene

9. phosphoribosylaminoimidazole synthase, EC 6.3.3.1
   ATP + 2-(Formamido)-N1-(5-phospho-D-ribosyl)acetamidine -> ADP + 5-amino-1-(5-phospho-D-ribosyl)imidazole + 2 H+ + phosphate  (cytoplasm)
   Genes: ERR1204061.contigs.RAST.CDS.2681

10. Phosphoribosylaminoimidazole carboxylase, EC 4.1.1.21
   5-amino-1-(5-phospho-D-ribosyl)imidazole + ATP + Bicarbonate -> 5-amino-1-(5-phospho-D-ribosyl)imidazole-4-carboxylate + ADP + H+ + phosphate  (cytoplasm)
   Genes: ERR1204061.contigs.RAST.CDS.2680 and unknown gene

11. phosphoribosylaminoimidazolesuccinocarboxamide synthase, EC 6.3.2.6
   5-amino-1-(5-phospho-D-ribosyl)imidazole-4-carboxylate + L-aspartate + ATP -> (S)-2-[5-Amino-1-(5-phospho-D-ribosyl)imidazole-4-carboxamido]succinate + ADP + H+ + phosphate  (cytoplasm)
   Genes: ERR1204061.contigs.RAST.CDS.3253

Genes: ERR1204061.contigs.RAST.CDS.2283, ERR1204061.contigs.RAST.CDS.3351, ERR1204061.contigs.RAST.CDS.2680, ERR1204061.contigs.RAST.CDS.2682, ERR1204061.contigs.RAST.CDS.2284, ERR1204061.contigs.RAST.CDS.1780, ERR1204061.contigs.RAST.CDS.921, ERR1204061.contigs.RAST.CDS.1797, ERR1204061.contigs.RAST.CDS.564, ERR1204061.contigs.RAST.CDS.2683, ERR1204061.contigs.RAST.CDS.2681, ERR1204061.contigs.RAST.CDS.3253, ERR1204061.contigs.RAST.CDS.669